# alpha-Linolenic acid metabolism - Burkholderia aenigmatica
KEGG pathway baen00592
Organism: Burkholderia aenigmatica (Prokaryotes > Bacteria > Betaproteobacteria > Burkholderia)
The steps and any description are KEGG's general ones. This genome's genes are matched to them by orthology.
Class: Metabolism > Lipid metabolism

## Reactions
* 3-Oxo-OPC8-CoA => OPC6-CoA. OPC6-CoA + Acetyl-CoA <=> CoA + 3-Oxo-OPC8-CoA (R07891, EC 2.3.1.16). Catalysed by acetyl-CoA acyltransferase: L3V59_15610.
* 3-Oxo-OPC6-CoA => OPC4-CoA. OPC4-CoA + Acetyl-CoA <=> CoA + 3-Oxo-OPC6-CoA (R07895, EC 2.3.1.16). Catalysed by acetyl-CoA acyltransferase: L3V59_15610.
* 3-Oxo-OPC4-CoA => (+)-7-Isojasmonic acid CoA. (+)-7-Isojasmonic acid CoA + Acetyl-CoA <=> CoA + 3-Oxo-OPC4-CoA (R07899, EC 2.3.1.16). Catalysed by acetyl-CoA acyltransferase: L3V59_15610.
* Phosphatidylcholine => (9Z,12Z,15Z)-Octadecatrienoic acid. Phosphatidylcholine + H2O <=> 2-Acyl-sn-glycero-3-phosphocholine + (9Z,12Z,15Z)-Octadecatrienoic acid (R07860, EC 3.1.1.32). Catalysed by cGAMP-activated phospholipase: L3V59_40045.
